Protein processing in endoplasmic reticulum - Candidatus Methanosuratincola verstraetei
KEGG pathway mvj04141
Organism: Candidatus Methanosuratincola verstraetei (Prokaryotes > Archaea > Thermoproteota > Methanosuratincola)
The steps and any description are KEGG's general ones. This genome's genes are matched to them by orthology.
Only part of this genome's gene assignments is listed here.
Class: Genetic Information Processing > Folding, sorting and degradation

Genes
- ACO0C9_05245: STT3 domain-containing protein [K07151; EC 2.4.99.18]
